Kalax.1404s0005 targets
Kalanchoe marnieriana, PlantRegMap

Method: promoter scan with the factor's binding motif, no further support

Genes with the motif in their promoter (434):
Kalax.0001s0002 Kalax.0001s0062 Kalax.0001s0183 Kalax.0001s0204 Kalax.0002s0057 Kalax.0002s0310 Kalax.0003s0001 Kalax.0003s0132 Kalax.0003s0156 Kalax.0003s0215 Kalax.0003s0312 Kalax.0004s0121 Kalax.0004s0189 Kalax.0004s0190 Kalax.0005s0123 Kalax.0005s0287 Kalax.0007s0192 Kalax.0008s0217 Kalax.0008s0221 Kalax.0009s0087 Kalax.0009s0256 Kalax.0010s0019 Kalax.0010s0096 Kalax.0010s0110 Kalax.0010s0114
Kalax.0010s0218 Kalax.0011s0063 Kalax.0011s0181 Kalax.0012s0069 Kalax.0012s0224 Kalax.0013s0139 Kalax.0013s0141 Kalax.0015s0041 Kalax.0015s0076 Kalax.0017s0207 Kalax.0018s0158 Kalax.0020s0154 Kalax.0021s0095 Kalax.0022s0185 Kalax.0022s0204 Kalax.0022s0206 Kalax.0024s0182 Kalax.0026s0061 Kalax.0026s0167 Kalax.0026s0185 Kalax.0027s0054 Kalax.0027s0115 Kalax.0027s0126 Kalax.0028s0089 Kalax.0028s0135
Kalax.0029s0034 Kalax.0029s0065 Kalax.0029s0133 Kalax.0030s0007 Kalax.0031s0018 Kalax.0031s0124 Kalax.0031s0125 Kalax.0032s0103 Kalax.0033s0108 Kalax.0034s0105 Kalax.0036s0050 Kalax.0037s0048 Kalax.0037s0113 Kalax.0039s0002 Kalax.0039s0019 Kalax.0039s0030 Kalax.0039s0073 Kalax.0039s0107 Kalax.0040s0065 Kalax.0041s0141 Kalax.0042s0108 Kalax.0043s0004 Kalax.0043s0005 Kalax.0043s0117 Kalax.0043s0121
Kalax.0043s0122 Kalax.0044s0008 Kalax.0044s0153 Kalax.0047s0003 Kalax.0051s0012 Kalax.0051s0104 Kalax.0052s0118 Kalax.0053s0015 Kalax.0053s0023 Kalax.0054s0053 Kalax.0057s0024 Kalax.0057s0160 Kalax.0058s0104 Kalax.0061s0138 Kalax.0062s0002 Kalax.0062s0107 Kalax.0063s0048 Kalax.0063s0101 Kalax.0064s0022 Kalax.0067s0094 Kalax.0068s0068 Kalax.0068s0069 Kalax.0068s0092 Kalax.0069s0058 Kalax.0069s0097
Kalax.0070s0035 Kalax.0072s0032 Kalax.0072s0097 Kalax.0073s0058 Kalax.0075s0031 Kalax.0075s0034 Kalax.0076s0003 Kalax.0076s0014 Kalax.0078s0057 Kalax.0079s0035 Kalax.0081s0027 Kalax.0084s0072 Kalax.0085s0068 Kalax.0085s0069 Kalax.0086s0035 Kalax.0086s0036 Kalax.0087s0016 Kalax.0087s0017 Kalax.0090s0070 Kalax.0091s0032 Kalax.0093s0067 Kalax.0095s0086 Kalax.0098s0060 Kalax.0098s0061 Kalax.0100s0008
Kalax.0100s0014 Kalax.0101s0050 Kalax.0103s0087 Kalax.0104s0061 Kalax.0104s0077 Kalax.0105s0050 Kalax.0107s0003 Kalax.0107s0023 Kalax.0109s0018 Kalax.0109s0019 Kalax.0110s0083 Kalax.0110s0085 Kalax.0112s0016 Kalax.0112s0051 Kalax.0114s0016 Kalax.0117s0099 Kalax.0117s0100 Kalax.0119s0037 Kalax.0120s0045 Kalax.0122s0007 Kalax.0123s0002 Kalax.0124s0033 Kalax.0124s0057 Kalax.0125s0022 Kalax.0126s0057
Kalax.0127s0074 Kalax.0128s0054 Kalax.0134s0049 Kalax.0136s0053 Kalax.0137s0029 Kalax.0137s0071 Kalax.0137s0072 Kalax.0140s0023 Kalax.0142s0023 Kalax.0143s0006 Kalax.0145s0021 Kalax.0146s0083 Kalax.0148s0014 Kalax.0151s0030 Kalax.0152s0060 Kalax.0152s0081 Kalax.0156s0040 Kalax.0156s0055 Kalax.0156s0069 Kalax.0157s0016 Kalax.0158s0025 Kalax.0159s0046 Kalax.0159s0071 Kalax.0160s0040 Kalax.0164s0004
Kalax.0167s0011 Kalax.0168s0016 Kalax.0169s0030 Kalax.0169s0044 Kalax.0170s0053 Kalax.0172s0018 Kalax.0172s0057 Kalax.0176s0034 Kalax.0178s0091 Kalax.0178s0092 Kalax.0179s0063 Kalax.0182s0077 Kalax.0182s0091 Kalax.0183s0017 Kalax.0185s0003 Kalax.0186s0053 Kalax.0187s0010 Kalax.0188s0004 Kalax.0192s0055 Kalax.0195s0035 Kalax.0195s0036 Kalax.0195s0071 Kalax.0196s0028 Kalax.0198s0010 Kalax.0199s0008
Kalax.0201s0005 Kalax.0205s0047 Kalax.0206s0019 Kalax.0206s0048 Kalax.0207s0009 Kalax.0208s0040 Kalax.0216s0049 Kalax.0222s0009 Kalax.0222s0045 Kalax.0224s0046 Kalax.0225s0037 Kalax.0226s0032 Kalax.0226s0033 Kalax.0229s0051 Kalax.0230s0032 Kalax.0236s0037 Kalax.0237s0015 Kalax.0237s0016 Kalax.0239s0051 Kalax.0239s0067 Kalax.0245s0014 Kalax.0247s0048 Kalax.0247s0053 Kalax.0249s0001 Kalax.0249s0045
Kalax.0250s0042 Kalax.0252s0013 Kalax.0255s0007 Kalax.0255s0021 Kalax.0265s0032 Kalax.0268s0035 Kalax.0270s0014 Kalax.0271s0012 Kalax.0271s0032 Kalax.0273s0047 Kalax.0273s0054 Kalax.0273s0055 Kalax.0277s0058 Kalax.0283s0037 Kalax.0283s0050 Kalax.0286s0021 Kalax.0290s0012 Kalax.0290s0034 Kalax.0290s0035 Kalax.0290s0045 Kalax.0291s0046 Kalax.0293s0042 Kalax.0295s0019 Kalax.0298s0032 Kalax.0300s0023
Kalax.0300s0050 Kalax.0301s0024 Kalax.0304s0021 Kalax.0313s0024 Kalax.0314s0015 Kalax.0322s0038 Kalax.0322s0063 Kalax.0327s0032 Kalax.0327s0048 Kalax.0328s0022 Kalax.0331s0011 Kalax.0331s0015 Kalax.0333s0059 Kalax.0334s0037 Kalax.0335s0038 Kalax.0339s0021 Kalax.0341s0003 Kalax.0341s0035 Kalax.0350s0017 Kalax.0355s0007 Kalax.0358s0033 Kalax.0363s0031 Kalax.0367s0021 Kalax.0370s0006 Kalax.0375s0025
Kalax.0375s0043 Kalax.0375s0059 Kalax.0379s0004 Kalax.0380s0032 Kalax.0382s0033 Kalax.0383s0028 Kalax.0385s0017 Kalax.0387s0012 Kalax.0389s0020 Kalax.0390s0019 Kalax.0392s0029 Kalax.0400s0008 Kalax.0404s0011 Kalax.0410s0007 Kalax.0410s0014 Kalax.0411s0023 Kalax.0415s0029 Kalax.0416s0018 Kalax.0419s0020 Kalax.0420s0016 Kalax.0422s0032 Kalax.0425s0032 Kalax.0426s0002 Kalax.0430s0019 Kalax.0433s0008
Kalax.0435s0010 Kalax.0435s0023 Kalax.0444s0004 Kalax.0444s0020 Kalax.0444s0030 Kalax.0445s0024 Kalax.0445s0048 Kalax.0468s0011 Kalax.0469s0008 Kalax.0469s0021 Kalax.0472s0014 Kalax.0473s0021 Kalax.0481s0017 Kalax.0481s0018 Kalax.0481s0022 Kalax.0484s0031 Kalax.0489s0018 Kalax.0491s0005 Kalax.0493s0027 Kalax.0508s0015 Kalax.0510s0015 Kalax.0511s0007 Kalax.0516s0007 Kalax.0519s0009 Kalax.0519s0012
Kalax.0522s0036 Kalax.0526s0021 Kalax.0527s0009 Kalax.0530s0031 Kalax.0531s0026 Kalax.0536s0001 Kalax.0537s0022 Kalax.0539s0007 Kalax.0547s0004 Kalax.0554s0027 Kalax.0581s0003 Kalax.0586s0028 Kalax.0591s0023 Kalax.0605s0003 Kalax.0606s0002 Kalax.0606s0009 Kalax.0610s0024 Kalax.0611s0002 Kalax.0619s0002 Kalax.0622s0025 Kalax.0625s0013 Kalax.0639s0009 Kalax.0644s0015 Kalax.0652s0004 Kalax.0654s0007
Kalax.0666s0020 Kalax.0669s0003 Kalax.0688s0008 Kalax.0688s0011 Kalax.0704s0026 Kalax.0708s0014 Kalax.0708s0018 Kalax.0721s0004 Kalax.0738s0004 Kalax.0739s0023 Kalax.0740s0018 Kalax.0740s0019 Kalax.0748s0007 Kalax.0749s0007 Kalax.0758s0006 Kalax.0765s0006 Kalax.0773s0015 Kalax.0788s0008 Kalax.0802s0013 Kalax.0805s0012 Kalax.0818s0004 Kalax.0818s0005 Kalax.0818s0011 Kalax.0827s0008 Kalax.0830s0005
Kalax.0847s0001 Kalax.0847s0006 Kalax.0848s0003 Kalax.0851s0004 Kalax.0854s0016 Kalax.0858s0003 Kalax.0860s0006 Kalax.0860s0009 Kalax.0868s0018 Kalax.0887s0012 Kalax.0887s0014 Kalax.0896s0012 Kalax.0896s0013 Kalax.0906s0011 Kalax.0925s0008 Kalax.0947s0018 Kalax.0999s0009 Kalax.1008s0012 Kalax.1015s0001 Kalax.1027s0004 Kalax.1062s0010 Kalax.1071s0002 Kalax.1078s0005 Kalax.1080s0011 Kalax.1105s0007
Kalax.1124s0002 Kalax.1148s0004 Kalax.1153s0003 Kalax.1182s0012 Kalax.1197s0002 Kalax.1202s0003 Kalax.1212s0003 Kalax.1227s0001 Kalax.1232s0001 Kalax.1262s0002 Kalax.1283s0002 Kalax.1283s0003 Kalax.1298s0003 Kalax.1299s0006 Kalax.1300s0005 Kalax.1303s0004 Kalax.1307s0004 Kalax.1337s0003 Kalax.1349s0002 Kalax.1358s0003 Kalax.1391s0005 Kalax.1415s0001 Kalax.1423s0001 Kalax.1424s0006 Kalax.1451s0001
Kalax.1464s0003 Kalax.1495s0005 Kalax.1532s0002 Kalax.1535s0001 Kalax.1540s0002 Kalax.1670s0002 Kalax.1670s0003 Kalax.1770s0001 Kalax.1876s0001
